Chromatin organisation > DNA methylation > RNA-directed DNA methylation (RdDM) pathway > regulatory protein (IDN/IDP)
Dioscorea dumetorum, MapMan bin assignment (PLAZA 5.0)

Identifier: 12.5.1.4
Parent bin: Chromatin organisation > DNA methylation > RNA-directed DNA methylation (RdDM) pathway

Genes assigned to this bin (5):
- DDU500G0349
- DDU256G0446
- DDU550G0156
- DDU467G0016
- DDU059G0384
